Thymidylate biosynthesis in Acaryochloris marina MBIC11017

Genome GCF_000018105.1 (Cyanobacteriota); 5 of 7 orthologous groups present.

- NrdD, Anaerobic ribonucleoside-triphosphate reductase (COG1328; EC 1.1.98.6): AM1_RS35600 (WP_012168121.1, 960 aa)
  a ribonucleoside 5'-triphosphate + formate + H(+) = a 2'-deoxyribonucleoside 5'-triphosphate + CO2 + H2O
- Dcd, dCTP deaminase (COG0717; EC 3.5.4.13): AM1_RS12940 (WP_012163300.1, 198 aa)
  dCTP + H2O + H(+) = dUTP + NH4(+)
- Dut, dUTP pyrophosphatase (dUTPase) (COG0756; EC 3.6.1.23): AM1_RS23655 (WP_012165446.1, 143 aa)
  dUTP + H2O = dUMP + diphosphate + H(+)
- ThyX, Thymidylate synthase, FAD-dependent (COG1351; EC 2.1.1.148): AM1_RS20200 (WP_012164751.1, 240 aa)
  dUMP + (6R)-5,10-methylene-5,6,7,8-tetrahydrofolate + NADPH + H(+) = dTMP + (6S)-5,6,7,8-tetrahydrofolate + NADP(+)
- Tmk, Thymidylate kinase (COG0125; EC 2.7.4.9): AM1_RS27260 (WP_012166172.1, 231 aa)
  dTMP + ATP = dTDP + ADP
Not found in this genome: Dut2 (COG4508), ThyA (COG0207)
